One subsystem of EMBL GEMs Brenneria goodwinii OBR1, a genome-scale metabolic model of Brenneria goodwinii OBR1: 3 reactions and 1 gene.
The model file names no subsystems; reactions are grouped by the subsystem or pathway that their identifiers have in BiGG, VMH, KEGG or MetaCyc, so a group may be only a fragment of its pathway.

1. Nicotinamide ribonucleotide phosphohydrolase, EC 3.1.3.5
   H2O + NMN => Phosphate + N Ribosylnicotinamide C11H15N2O5  (cytosol)
   Genes: sucC [WP_048635638_1]

2. Nucleotide phosphatase, EC 2.4.2.1
   H+ + Nicotinate + Alpha-D-Ribose 1-phosphate => Phosphate + Nicotinate D-ribonucleoside  (cytosol)

3. Nicotinate D-ribonucleotide synthase (ATP), EC 2.7.1.173
   ATP + Nicotinate D-ribonucleoside => ADP + H+ + Nicotinate D-ribonucleotide  (cytosol)
   Genes: sucC [WP_048635638_1]

Subsystem: NAD Metabolism